L-lysine degradation via saccharopine pathway in Comamonas serinivorans

Class: Amino-acid degradation. Proteins placed by automatic annotation (unreviewed entries).

Sub-pathway: glutaryl-CoA from L-lysine
Step 6 of 6: dihydrolipoyllysine-residue succinyltransferase (EC 2.3.1.61). Genes: CCO03_06255 (A0A1Y0ELP5)
  N(6)-[(R)-dihydrolipoyl]-L-lysyl-[protein] + succinyl-CoA = N(6)-[(R)-S(8)-succinyldihydrolipoyl]-L-lysyl-[protein] + CoA [RHEA:15213]
